Organism: Desemzia incerta EGm139, genome GCF_030126965.1 (Bacilli); 1 of 11 orthologous groups of one pathway present.

- PrsA, Phosphoribosylpyrophosphate synthetase (COG0462; EC 2.7.6.1): QNK01_RS04340 (WP_284029998.1, 327 aa)
Not found in this genome: HisG (COG0040), HisI2 (COG0140), HisI1 (COG0139), HisA (COG0106), HisF (COG0107), HisH (COG0118), HisB2 (COG0131), HisB1/GmhB (COG0241), HIS2 (COG1387), HisD (COG0141)

Pathway or system: Histidine biosynthesis.
